One subsystem of Gut microbiome atlas model msp_0764, a genome-scale metabolic model of unclassified Alistipes (metagenomic species pangenome msp_0764): 14 reactions.
The model file names no subsystems; reactions are grouped by the subsystem or pathway that their identifiers have in BiGG, VMH, KEGG or MetaCyc, so a group may be only a fragment of its pathway.

1. Hexosaminidase, EC 3.2.1.52
   H2O + Chitobiose → 2 N-Acetyl-D-glucosamine  (cytosol)

2. N-Acetylneuraminate pyruvate-lyase, EC 4.1.3.3
   Neu5Ac ⇌ Pyruvate + N-Acetyl-D-mannosamine  (cytosol)

3. D-Glucosamine 1-phosphate 1,6-phosphomutase, EC 5.4.2.10, 5.4.2.2
   D-Glucosamine1-phosphate ⇌ D-Glucosamine phosphate  (cytosol)

4. D-Glucosamine-6-phosphate ketol-isomerase(deaminating), EC 3.5.99.6
   H2O + D-Glucosamine phosphate ⇌ NH3 + D-fructose-6-phosphate  (cytosol)

5. Acetyl-CoA:D-glucosamine-1-phosphate N-acetyltransferase, EC 2.3.1.157, 2.3.1.4
   Acetyl-CoA + D-Glucosamine1-phosphate → CoA + H+ + N-Acetyl-D-glucosamine1-phosphate  (cytosol)

6. UTP:N-acetyl-alpha-D-glucosamine-1-phosphate uridylyltransferase, EC 2.7.7.23
   UTP + N-Acetyl-D-glucosamine1-phosphate ⇌ PPi + UDP-N-acetylglucosamine  (cytosol)

7. UDP-N-acetyl-D-glucosamine 2-epimerase, EC 5.1.3.14
   UDP-N-acetylglucosamine ⇌ UDP-N-acetyl-D-mannosamine  (cytosol)

8. rxn01953, EC 3.1.4.-, 5.1.3.14
   H2O + UDP-N-acetyl-D-mannosamine → UDP + N-Acetyl-D-mannosamine  (cytosol)

9. UDP-N-acetyl-D-mannosamine:NAD+ 1-oxidoreductase, EC 1.1.1.-
   H2O + 2 NAD + UDP-N-acetyl-D-mannosamine → 2 NADH + 3 H+ + UDP-N-acetyl-D-mannosaminouronate  (cytosol)

10. Phosphoenolpyruvate:UDP-N-acetyl-D-glucosamine, EC 2.5.1.7
   UDP-N-acetylglucosamine + Phosphoenolpyruvate ⇌ Phosphate + H+ + UDP-N-acetylglucosamine enolpyruvate  (cytosol)

11. UDP-N-acetylmuramate:NADP+ oxidoreductase, EC 1.1.1.158
   NADH + H+ + UDP-N-acetylglucosamine enolpyruvate → NAD + UDP-MurNAc  (cytosol)

12. UDP-N-acetylmuramate:NADP+ oxidoreductase, EC 1.1.1.158
   NADPH + H+ + UDP-N-acetylglucosamine enolpyruvate → NADP + UDP-MurNAc  (cytosol)

13. rxn07476, EC 2.7.8.-
   Undecaprenylphosphate + UDP-L-Ara4FN ⇌ UDP + Undecaprenyl phosphate alpha-L-Ara4FN  (cytosol)

14. N-acetylmuramate 6-phosphate hydrolase, EC 4.2.1.126
   H2O + MurNAc 6-phosphate → D-Lactate + N-Acetyl-D-glucosamine 6-phosphate  (cytosol)

Subsystem: Amino sugar and nucleotide sugar metabolism